# Methane metabolism - Pimelobacter simplex
KEGG pathway psim00680
Organism: Pimelobacter simplex (Prokaryotes > Bacteria > Actinomycetota > Pimelobacter)
Projected from a reference pathway through KEGG orthologs, so not all of it need apply to this organism.
Class: Metabolism > Energy metabolism

Serine biosynthesis, glycerate-3P => serine (module M00020, complete in this genome)
(1) 3-Phospho-D-glycerate => 3-Phosphonooxypyruvate. 3-Phospho-D-glycerate + NAD+ <=> 3-Phosphonooxypyruvate + NADH + H+ (R01513, EC 1.1.1.95). Catalysed by D-3-phosphoglycerate dehydrogenase / 2-oxoglutarate reductase: KR76_00950, KR76_19115.
(2) 3-Phosphonooxypyruvate => O-Phospho-L-serine. O-Phospho-L-serine + 2-Oxoglutarate <=> 3-Phosphonooxypyruvate + L-Glutamate (R04173, EC 2.6.1.52). Catalysed by phosphoserine aminotransferase: KR76_04670.
(3) O-Phospho-L-serine => L-Serine. O-Phospho-L-serine + H2O <=> L-Serine + Orthophosphate (R00582, EC 3.1.3.3). Catalysed by phosphoserine phosphatase: KR76_12915.

F420 biosynthesis, archaea (module M00378, partly present)
(1) 5-Amino-6-(1-D-ribitylamino)uracil => 5-Amino-5-(4-hydroxybenzyl)-6-(D-ribitylimino)-5,6-dihydrouracil. 5-Amino-6-(1-D-ribitylamino)uracil + L-Tyrosine + S-Adenosyl-L-methionine <=> 5-Amino-5-(4-hydroxybenzyl)-6-(D-ribitylimino)-5,6-dihydrouracil + Iminoglycine + L-Methionine + 5'-Deoxyadenosine (R12161, EC 2.5.1.147). Catalysed by FO synthase: KR76_06880.
(2) 5-Amino-5-(4-hydroxybenzyl)-6-(D-ribitylimino)-5,6-dihydrouracil => 7,8-Didemethyl-8-hydroxy-5-deazariboflavin. 5-Amino-5-(4-hydroxybenzyl)-6-(D-ribitylimino)-5,6-dihydrouracil + S-Adenosyl-L-methionine <=> 7,8-Didemethyl-8-hydroxy-5-deazariboflavin + Ammonia + L-Methionine + 5'-Deoxyadenosine (R12162, EC 4.3.1.32). Catalysed by FO synthase: KR76_06880.
(3) New starting compound: (2S)-2-Phospholactate => (2S)-Lactyl-2-diphospho-5'-guanosine. (2S)-2-Phospholactate + GTP <=> (2S)-Lactyl-2-diphospho-5'-guanosine + Diphosphate (R09397, EC 2.7.7.68). Catalysed by 2-phospho-L-lactate/phosphoenolpyruvate guanylyltransferase: KR76_18435.
(4) (2S)-Lactyl-2-diphospho-5'-guanosine + 7,8-Didemethyl-8-hydroxy-5-deazariboflavin => Coenzyme F420-0. 7,8-Didemethyl-8-hydroxy-5-deazariboflavin + (2S)-Lactyl-2-diphospho-5'-guanosine <=> Coenzyme F420-0 + GMP (R09398, EC 2.7.8.28). Catalysed by LPPG:FO 2-phospho-L-lactate transferase: KR76_19800.
(5) Coenzyme F420-0 => Coenzyme F420-1. Coenzyme F420-0 + GTP + L-Glutamate <=> Coenzyme F420-1 + GDP + Orthophosphate (R09399, EC 6.3.2.31). Catalysed by dehydro coenzyme F420 reductase / coenzyme F420-0:L-glutamate ligase / coenzyme F420-1:gamma-L-glutamate ligase: KR76_19805.
(6) Coenzyme F420-1 => Coenzyme F420. Coenzyme F420-1 + GTP + L-Glutamate <=> Coenzyme F420 + GDP + Orthophosphate (R09400, EC 6.3.2.34). Catalysed by dehydro coenzyme F420 reductase / coenzyme F420-0:L-glutamate ligase / coenzyme F420-1:gamma-L-glutamate ligase: KR76_19805.

Formaldehyde assimilation, ribulose monophosphate pathway (module M00345, partly present)
(1) D-Ribulose 5-phosphate + Formaldehyde => D-arabino-Hex-3-ulose 6-phosphate. Reaction R05338. No gene is listed for this step.
(2) D-arabino-Hex-3-ulose 6-phosphate => D-Fructose 6-phosphate. Reaction R05339. No gene is listed for this step.
(3) D-Fructose 6-phosphate => D-Fructose 1,6-bisphosphate. ATP + D-Fructose 6-phosphate <=> ADP + D-Fructose 1,6-bisphosphate (R00756, EC 2.7.1.11). Catalysed by ATP-dependent phosphofructokinase / diphosphate-dependent phosphofructokinase: KR76_11175.
(4) D-Fructose 1,6-bisphosphate <=> D-Glyceraldehyde 3-phosphate. D-Fructose 1,6-bisphosphate <=> Glycerone phosphate + D-Glyceraldehyde 3-phosphate (R01068, EC 4.1.2.13). Catalysed by fructose-bisphosphate aldolase, class II: KR76_23625.

Further reactions
* 2-Phospho-D-glycerate <=> Phosphoenolpyruvate. 2-Phospho-D-glycerate <=> Phosphoenolpyruvate + H2O (R00658, EC 4.2.1.11). Catalysed by enolase 1/2/3: KR76_08885.
* Oxaloacetate => (S)-Malate. (S)-Malate + NAD+ <=> Oxaloacetate + NADH + H+ (R00342, EC 1.1.1.37). Catalysed by malate dehydrogenase: KR76_07020.
* L-Malyl-CoA => Glyoxylate. L-Malyl-CoA <=> Acetyl-CoA + Glyoxylate (R00473, EC 4.1.3.24). Catalysed by malyl-CoA/(S)-citramalyl-CoA lyase: KR76_23920.
* 5,10-Methylenetetrahydromethanopterin => 5-Methyl-5,6,7,8-tetrahydromethanopterin. 5,10-Methylenetetrahydromethanopterin + Reduced coenzyme F420 <=> 5-Methyl-5,6,7,8-tetrahydromethanopterin + Coenzyme F420 (R04464, EC 1.5.98.2). Catalysed by 5,10-methylenetetrahydromethanopterin reductase: KR76_02295.
* (2R)-3-Sulfolactate => 3-Sulfopyruvate. (2R)-3-Sulfolactate + NAD+ <=> 3-Sulfopyruvate + NADH + H+ (R07136, EC 1.1.1.37). Catalysed by malate dehydrogenase: KR76_07020.
* D-Fructose 1,6-bisphosphate => D-Fructose 6-phosphate. D-Fructose 1,6-bisphosphate + H2O <=> D-Fructose 6-phosphate + Orthophosphate (R00762, EC 3.1.3.11). Catalysed by fructose-1,6-bisphosphatase II: KR76_06440.
* 2-Phospho-D-glycerate <=> 3-Phospho-D-glycerate (R01518, EC 5.4.2.11). Catalysed by 2,3-bisphosphoglycerate-dependent phosphoglycerate mutase: KR76_22040.
* Phosphoenolpyruvate => Enolpyruvoyl-2-diphospho-5'-guanosine. Phosphoenolpyruvate + GTP <=> Enolpyruvoyl-2-diphospho-5'-guanosine + Diphosphate (R12646, EC 2.7.7.105). Catalysed by 2-phospho-L-lactate/phosphoenolpyruvate guanylyltransferase: KR76_18435.
* Enolpyruvoyl-2-diphospho-5'-guanosine + 7,8-Didemethyl-8-hydroxy-5-deazariboflavin => Dehydro coenzyme F420-0. Enolpyruvoyl-2-diphospho-5'-guanosine + 7,8-Didemethyl-8-hydroxy-5-deazariboflavin <=> GMP + Dehydro coenzyme F420-0 (R12648, EC 2.7.8.28). Catalysed by LPPG:FO 2-phospho-L-lactate transferase: KR76_19800.
* Dehydro coenzyme F420-0 => Coenzyme F420-0. Coenzyme F420-0 + FMN <=> Dehydro coenzyme F420-0 + Reduced FMN (R12720, EC 1.3.8.17). Catalysed by dehydro coenzyme F420 reductase / coenzyme F420-0:L-glutamate ligase / coenzyme F420-1:gamma-L-glutamate ligase: KR76_19805.
* Formate => CO2. Formate + NAD+ <=> H+ + CO2 + NADH (R00519, EC 1.17.1.9). Catalysed by formate dehydrogenase major subunit: KR76_07150; formate dehydrogenase iron-sulfur subunit: KR76_07155.
* Dimethylamine => Methylamine. Dimethylamine + H2O + Electron-transferring flavoprotein <=> Methylamine + Formaldehyde + Reduced electron-transferring flavoprotein (R01588, EC 1.5.8.1). Catalysed by dimethylamine/trimethylamine dehydrogenase: KR76_16005.
* Trimethylamine => Dimethylamine. Trimethylamine + H2O + Electron-transferring flavoprotein <=> Dimethylamine + Formaldehyde + Reduced electron-transferring flavoprotein (R02511, EC 1.5.8.2). Catalysed by dimethylamine/trimethylamine dehydrogenase: KR76_16005.

Modules complete in this genome
* Serine biosynthesis, glycerate-3P => serine (M00020)
